5-phospho-alpha-D-ribose 1-diphosphate biosynthesis in Sphingomonas abaci

Class: Metabolic intermediate biosynthesis. Proteins placed by automatic annotation (unreviewed entries).

Sub-pathway: 5-phospho-alpha-D-ribose 1-diphosphate from D-ribose 5-phosphate (route I)
Step 1 of 1: ribose-phosphate diphosphokinase (EC 2.7.6.1). Genes: prs (GGQ96_003559, A0A7W7AM21)
  D-ribose 5-phosphate + ATP = 5-phospho-alpha-D-ribose 1-diphosphate + AMP + H(+) [RHEA:15609]
